SEH1L: predicted functional interactions
Reactome functional interaction network. Organism: Homo sapiens.

SEH1L has a predicted functional interaction (classifier score) with ATG16L1 (0.91), RAB7A (0.89), VPS29 (0.89).